Protein homeostasis > ubiquitin-proteasome system > ubiquitin-fold protein conjugation > ubiquitin conjugation (ubiquitylation) > ubiquitin-ligase E3 activities > RBR-type E3 ligase activities > plant-specific E3 ubiquitin ligase (RSL/RFA)
Citrus clementina, MapMan bin assignment (PLAZA 5.0)

Identifier: 19.2.2.1.4.4.4
Parent bin: Protein homeostasis > ubiquitin-proteasome system > ubiquitin-fold protein conjugation > ubiquitin conjugation (ubiquitylation) > ubiquitin-ligase E3 activities > RBR-type E3 ligase activities

Genes assigned to this bin (14):
LOC18047972, LOC18054734, LOC18054736, LOC18048954, Ciclev10023603m.g, Ciclev10023510m.g, LOC18037422, LOC18054733, LOC18051887, LOC18040191, LOC18037499, LOC18048889, LOC18035304, LOC18048956
